AGORA2 Collinsella aerofaciens ERR2221153: Cell wall biosynthesis
Organism: Collinsella aerofaciens ERR2221153
38 reactions and 22 genes.

1. CDP-glycerol polyglycerophosphate glycerophosphotransferase (CDPGLYCGPT)
   N-Acetyl-beta-D-mannosaminyl-1,4-N-acetyl-D- glucosaminyldiphosphoundecaprenol + 45 CDPglycerol <-> 45 CMP + 45 H+ + Prenol-45n teichoic acid  (cytosol)
   MetaNetX MNXR28650

2. D-alanine-polyphosphoribitol ligase (ALAPGPL)
   45 D-alanine + 45 ATP + Prenol-45n teichoic acid -> 45 AMP + 45 H2O + 45 Diphosphate + Prenol-45n teichoic acid-alanine substituted  (cytosol)
   MetaNetX MNXR28649

3. Teichoic acid D-alanine substituted export (TECAAE)
   Peptidoglycan polymer (n-1 subunits) + Prenol-45n teichoic acid-alanine substituted <-> glycerol teichoic acid (n=45), linked, D-ala substituted + Undecaprenyl phosphate  (cytosol)
   Genes: unknown gene and (ERR2221153.contigs.RAST.CDS.817 or ERR2221153.contigs.RAST.CDS.1003)
   MetaNetX MNXR28654

4. UDP-N-acetylglucosamine:undecaprenylphosphate N-acetylglucosamine -1-phosphate transferase (ACGAMT), EC 2.7.8.33
   UDP-N-acetyl-alpha-D-glucosamine(2-) + Undecaprenyl phosphate -> UMP + Undecaprenyl diphospho N-acetyl-glucosamine  (cytosol)
   Genes: ERR2221153.contigs.RAST.CDS.1557
   MetaNetX MNXR81467

5. Minor teichoic acid synthesis (n=30) (TECA4S)
   H2O + 30 UDP-N-acetyl-D-galactosamine(2-) + 30 UDPglucose <-> minor teichoic acid (acetylgalactosamine glucose phosphate, n=30) + 30 UDP + 30 UMP  (cytosol)
   MetaNetX MNXR84311

6. phospho-N-acetylmuramoyl-pentapeptide-transferase (gamma-glutamate) (PAPPT2), EC 2.7.8.13
   UDP-N-acetylmuramoyl-L-alanyl-gamma-D-glutamyl-L-lysyl-D-alanyl-D-alanine + Undecaprenyl phosphate -> Undecaprenyl-diphospho-N-acetylmuramoyl-L-alanyl-gamma-D-glutamyl-L-lysyl-D-alanyl-D-alanine + UMP  (cytosol)
   Genes: ERR2221153.contigs.RAST.CDS.594
   MetaNetX MNXR55822

7. UDP-N-acetylglucosamine-N-acetylmuramyl-(pentapeptide)pyrophosphoryl-undecaprenol N-acetylglucosamine transferase (UAGPT2), EC 2.4.1.227
   Undecaprenyl-diphospho-N-acetylmuramoyl-L-alanyl-gamma-D-glutamyl-L-lysyl-D-alanyl-D-alanine + UDP-N-acetyl-alpha-D-glucosamine(2-) -> H+ + Undecaprenyl-diphospho-N-acetylmuramoyl-(N-acetylglucosamine)-L-alanyl-gamma-D-glutamyl-L-lysyl-D-alanyl-D-alanine + UDP  (cytosol)
   Genes: ERR2221153.contigs.RAST.CDS.597
   MetaNetX MNXR55984

8. glutamine synthetase (uaaGgla) (GLNSP2), EC 6.3.1.2
   ATP + Ammonium + Undecaprenyl-diphospho-N-acetylmuramoyl-(N-acetylglucosamine)-L-alanyl-gamma-D-glutamyl-L-lysyl-D-alanyl-D-alanine -> ADP + H+ + phosphate + Undecaprenyl-diphospho-N-acetylmuramoyl-(N-acetylglucosamine)-L-alanyl-D-isoglutaminyl-L-lysyl-D-alanyl-D-alanine  (cytosol)
   Genes: ERR2221153.contigs.RAST.CDS.370
   MetaNetX MNXR83020

9. phospho-N-acetylmuramoyl-pentapeptide-transferase (meso-2,6-diaminopimelate) (PAPPT3), EC 2.7.8.13
   Undecaprenyl phosphate + UDP-N-acetylmuramoyl-L-alanyl-D-glutamyl-meso-2,6-diaminopimeloyl-D-alanyl-D-alanine -> Undecaprenyl-diphospho-N-acetylmuramoyl-L-alanyl-D-glutamyl-meso-2,6-diaminopimeloyl-D-alanyl-D-alanine + UMP  (cytosol)
   Genes: ERR2221153.contigs.RAST.CDS.594
   MetaNetX MNXR4101

10. UDP-N-acetylglucosamine-N-acetylmuramyl-(pentapeptide)pyrophosphoryl-undecaprenol N-acetylglucosamine transferase (UAGPT3), EC 2.4.1.227
   UDP-N-acetyl-alpha-D-glucosamine(2-) + Undecaprenyl-diphospho-N-acetylmuramoyl-L-alanyl-D-glutamyl-meso-2,6-diaminopimeloyl-D-alanyl-D-alanine -> H+ + Undecaprenyl-diphospho-N-acetylmuramoyl-(N-acetylglucosamine)-L-ala-D-glu-meso-2,6-diaminopimeloyl-D-ala-D-ala + UDP  (cytosol)
   Genes: ERR2221153.contigs.RAST.CDS.597
   MetaNetX MNXR55985

11. glutamine synthetase (uaagmda) (GLNSP3), EC 6.3.1.2
   ATP + Ammonium + Undecaprenyl-diphospho-N-acetylmuramoyl-(N-acetylglucosamine)-L-ala-D-glu-meso-2,6-diaminopimeloyl-D-ala-D-ala -> ADP + H+ + phosphate + Undecaprenyl-diphospho-N-acetylmuramoyl-(N-acetylglucosamine)-L-alanyl-D-glutaminyl-meso-2,6-diaminopimeloyl-D-alanyl-D-alanine  (cytosol)
   Genes: ERR2221153.contigs.RAST.CDS.370
   MetaNetX MNXR83021

12. Peptidoglycan subunit synthesis (PEPGLY)
   Peptidoglycan polymer (n-1 subunits) + H+ + Undecaprenyl-diphospho-N-acetylmuramoyl-(N-acetylglucosamine)-L-ala-D-glu-meso-2,6-diaminopimeloyl-D-ala-D-ala -> Peptidoglycan polymer (n subunits) + CO2 + Undecaprenyl diphosphate  (cytosol)
   Genes: ERR2221153.contigs.RAST.CDS.1370
   MetaNetX MNXR67415

13. undecaprenyl-diphosphatase (UDCPDP), EC 3.6.1.27
   H2O + Undecaprenyl diphosphate -> H+ + phosphate + Undecaprenyl phosphate  (cytosol)
   Genes: ERR2221153.contigs.RAST.CDS.1927
   MetaNetX MNXR55989

14. Teichoic acid glucose substituted export (TECAGE)
   Peptidoglycan polymer (n-1 subunits) + Prenol-45n teichoic acid-glucose substituted <-> glycerol teichoic acid (n=45), linked, glucose substituted + Undecaprenyl phosphate  (cytosol)
   Genes: (ERR2221153.contigs.RAST.CDS.817 or ERR2221153.contigs.RAST.CDS.1003) and unknown gene
   MetaNetX MNXR28653

15. Teichoic acid unsubstituted export (TECAUE)
   Peptidoglycan polymer (n-1 subunits) + Prenol-45n teichoic acid <-> glycerol teichoic acid (n=45), linked, unsubstituted + Undecaprenyl phosphate  (cytosol)
   Genes: (ERR2221153.contigs.RAST.CDS.1003 or ERR2221153.contigs.RAST.CDS.817) and unknown gene
   MetaNetX MNXR28652

16. Polyglycerol-phosphate alpha-glucosyltransferase (PGPGT)
   Prenol-45n teichoic acid + 45 UDPglucose <-> 45 H+ + Prenol-45n teichoic acid-glucose substituted + 45 UDP  (cytosol)
   MetaNetX MNXR80491

17. glucosamine-1-phosphate N-acetyltransferase (G1PACT), EC 2.3.1.157
   Acetyl-CoA + D-Glucosamine 1-phosphate -> N-Acetyl-D-glucosamine 1-phosphate + CoA + H+  (cytosol)
   Genes: ERR2221153.contigs.RAST.CDS.500 and ERR2221153.contigs.RAST.CDS.500
   MetaNetX MNXR2417

18. glutamine synthetase (uaaAgld) (GLNSP1), EC 6.3.1.2
   ATP + Ammonium + Undecaprenyl-diphospho-N-acetylmuramoyl-(N-acetylglucosamine)-L-alanyl-D-glutamyl-L-lysyl-D-alanyl-D-alanine -> ADP + H+ + phosphate + Undecaprenyl-diphospho-N-acetylmuramoyl-(N-acetylglucosamine)-L-alanyl-D-glutaminyl-L-lysyl-D-alanyl-D-alanine  (cytosol)
   Genes: ERR2221153.contigs.RAST.CDS.370
   MetaNetX MNXR83019

19. Hexadecanoyl(palmitoyl)-glycerol-3-phosphate O-acyltransferase (HDG3PACT)
   Glycerol 3-phosphate + fa6coa,Iso-C16:0 CoA Isohexadecanoyl-CoA <-> 1-hexadecanoyl-sn-glycerol 3-phosphate + CoA  (cytosol)
   Genes: ERR2221153.contigs.RAST.CDS.1073 and ERR2221153.contigs.RAST.CDS.139
   MetaNetX MNXR80496

20. phosphoglucosamine mutase (PGAMT), EC 5.4.2.10
   D-Glucosamine 1-phosphate <-> D-Glucosamine 6-phosphate  (cytosol)
   Genes: ERR2221153.contigs.RAST.CDS.344 or ERR2221153.contigs.RAST.CDS.80 or ERR2221153.contigs.RAST.CDS.1230
   MetaNetX MNXR4183

21. Stearoyl-glycerol-3-phosphate O-acyltransferase (SGAT)
   Glycerol 3-phosphate + Stearoyl-CoA (n-C18:0CoA) -> 1-octadecanoyl-sn-glycerol 3-phosphate + CoA  (cytosol)
   Genes: ERR2221153.contigs.RAST.CDS.1073 and ERR2221153.contigs.RAST.CDS.139
   MetaNetX MNXR92341

22. Tetradecanoyl-CoA(myristoyl)-glycerol-3-phosphate O-acyltransferase (TDG3PACT)
   Glycerol 3-phosphate + Tetradecanoyl-CoA (n-C14:0CoA) <-> 1-tetradecanoyl-sn-glycerol 3-phosphate + CoA  (cytosol)
   Genes: ERR2221153.contigs.RAST.CDS.139 and ERR2221153.contigs.RAST.CDS.1073
   MetaNetX MNXR28660

23. DTDP-4-Dehydrorhamnose 3, 5-Epimerase (TDPDRE), EC 5.1.3.13
   dTDP-4-dehydro-6-deoxy-alpha-D-glucose(2-) -> dTDP-4-dehydro-6-deoxy-L-mannose(2-)  (cytosol)
   Genes: ERR2221153.contigs.RAST.CDS.379 or ERR2221153.contigs.RAST.CDS.822
   MetaNetX MNXR74752

24. myristoyl-lipoteichoic acid synthesis (n=24), linked, N-acetylglucosamine substituted (TECA5S140), EC 2.7.8.-
   Myristoyllipoteichoic acid (n=24), linked, unsubstituted + 24 UDP-N-acetyl-alpha-D-glucosamine(2-) <-> 24 H+ + Myristoyllipoteichoic acid (n=24), linked, N-acetyl-D-glucosamine + 24 UDP  (cytosol)
   Genes: ERR2221153.contigs.RAST.CDS.1557
   MetaNetX MNXR67455

25. palmitoyl-lipoteichoic acid synthesis (n=24), linked, N-acetylglucosamine substituted (TECA5S160), EC 2.7.8.-
   Palmitoyllipoteichoic acid (n=24), linked, unsubstituted + 24 UDP-N-acetyl-alpha-D-glucosamine(2-) <-> 24 H+ + Palmitoyllipoteichoic acid (n=24), linked, N-acetyl-D-glucosamine + 24 UDP  (cytosol)
   Genes: ERR2221153.contigs.RAST.CDS.1557
   MetaNetX MNXR67454

26. stearoyl-lipoteichoic acid synthesis (n=24), linked, N-acetylglucosamine substituted (TECA5S180), EC 2.7.8.-
   Stearoyllipoteichoic acid (n=24), linked, unsubstituted + 24 UDP-N-acetyl-alpha-D-glucosamine(2-) <-> 24 H+ + Stearoyllipoteichoic acid (n=24), linked, N-acetyl-D-glucosamine + 24 UDP  (cytosol)
   Genes: ERR2221153.contigs.RAST.CDS.1557
   MetaNetX MNXR67456

27. anteisopentadecanoyl-lipoteichoic acid synthesis (n=24), linked, N-acetylglucosamine substituted (TECA5SAI15), EC 2.7.8.-
   Anteisopentadecanoyllipoteichoic acid (n=24), linked, unsubstituted + 24 UDP-N-acetyl-alpha-D-glucosamine(2-) <-> Anteisopentadecanoyllipoteichoic acid (n=24), linked, N-acetyl-D-glucosamine + 24 H+ + 24 UDP  (cytosol)
   Genes: ERR2221153.contigs.RAST.CDS.1557
   MetaNetX MNXR67461

28. anteisoheptadecanoyl-lipoteichoic acid synthesis (n=24), linked, N-acetylglucosamine substituted (TECA5SAI17), EC 2.7.8.-
   Anteisoheptadecanoyllipoteichoic acid (n=24), linked, unsubstituted + 24 UDP-N-acetyl-alpha-D-glucosamine(2-) <-> Anteisoheptadecanoyllipoteichoic acid (n=24), linked, N-acetyl-D-glucosamine + 24 H+ + 24 UDP  (cytosol)
   Genes: ERR2221153.contigs.RAST.CDS.1557
   MetaNetX MNXR67458

29. isotetradecanoyl-lipoteichoic acid synthesis (n=24), linked, N-acetylglucosamine substituted (TECA5SI14), EC 2.7.8.-
   Isotetradecanoyllipoteichoic acid (n=24), linked, unsubstituted + 24 UDP-N-acetyl-alpha-D-glucosamine(2-) <-> 24 H+ + Isotetradecanoyllipoteichoic acid (n=24), linked, N-acetyl-D-glucosamine + 24 UDP  (cytosol)
   Genes: ERR2221153.contigs.RAST.CDS.1557
   MetaNetX MNXR67459

30. isopentadecanoyl-lipoteichoic acid synthesis (n=24), linked, N-acetylglucosamine substituted (TECA5SI15), EC 2.7.8.-
   Isopentadecanoyllipoteichoic acid (n=24), linked, unsubstituted + 24 UDP-N-acetyl-alpha-D-glucosamine(2-) <-> 24 H+ + Isopentadecanoyllipoteichoic acid (n=24), linked, N-acetyl-D-glucosamine + 24 UDP  (cytosol)
   Genes: ERR2221153.contigs.RAST.CDS.1557
   MetaNetX MNXR67460

31. isohexadecanoyl-lipoteichoic acid synthesis (n=24), linked, N-acetylglucosamine substituted (TECA5SI16), EC 2.7.8.-
   Isohexadecanoyllipoteichoic acid (n=24), linked, unsubstituted + 24 UDP-N-acetyl-alpha-D-glucosamine(2-) <-> 24 H+ + Isohexadecanoyllipoteichoic acid (n=24), linked, N-acetyl-D-glucosamine + 24 UDP  (cytosol)
   Genes: ERR2221153.contigs.RAST.CDS.1557
   MetaNetX MNXR67462

32. isoheptadecanoyl-lipoteichoic acid synthesis (n=24), linked, N-acetylglucosamine substituted (TECA5SI17), EC 2.7.8.-
   Isoheptadecanoyllipoteichoic acid (n=24), linked, unsubstituted + 24 UDP-N-acetyl-alpha-D-glucosamine(2-) <-> 24 H+ + Isoheptadecanoyllipoteichoic acid (n=24), linked, N-acetyl-D-glucosamine + 24 UDP  (cytosol)
   Genes: ERR2221153.contigs.RAST.CDS.1557
   MetaNetX MNXR67457

33. UDP-N-acetylenolpyruvoylglucosamine reductase (UAPGR), EC 1.1.1.158
   H+ + NADPH + UDP-N-acetyl-3-O-(1-carboxyvinyl)-D-glucosamine -> NADP+ + UDP-N-acetylmuramate  (cytosol)
   Genes: ERR2221153.contigs.RAST.CDS.599 or ERR2221153.contigs.RAST.CDS.105
   MetaNetX MNXR55988

34. UDP-N-acetylmuramoyl-L-alanine synthetase (UAMAS), EC 6.3.2.8
   L-alanine + ATP + UDP-N-acetylmuramate -> ADP + H+ + phosphate + UDP-N-acetylmuramoyl-L-alanine  (cytosol)
   Genes: ERR2221153.contigs.RAST.CDS.598
   MetaNetX MNXR55986

35. UDP-N-acetylmuramoyl-L-alanyl-D-glutamate synthetase (UAMAGS), EC 6.3.2.9
   ATP + D-Glutamate + UDP-N-acetylmuramoyl-L-alanine -> ADP + H+ + phosphate + UDP-N-acetylmuramoyl-L-alanyl-D-glutamate  (cytosol)
   Genes: ERR2221153.contigs.RAST.CDS.595
   MetaNetX MNXR5205

36. UDP-N-acetylmuramoyl-L-alanyl-D-glutamyl-meso-2,6-diaminopimelate synthetase (UAAGDS), EC 6.3.2.13
   meso-2,6-Diaminoheptanedioate + ATP + UDP-N-acetylmuramoyl-L-alanyl-D-glutamate -> ADP + H+ + phosphate + UDP-N-acetylmuramoyl-L-alanyl-D-gamma-glutamyl-meso-2,6-diaminopimelate  (cytosol)
   Genes: ERR2221153.contigs.RAST.CDS.862
   MetaNetX MNXR5186

37. UDP-N-acetylmuramoyl-L-alanyl-D-glutamyl-meso-2,6-diaminopimeloyl-D-alanyl-D-alanine synthetase (UGMDDS), EC 6.3.2.15
   D-Alanyl-D-alanine + ATP + UDP-N-acetylmuramoyl-L-alanyl-D-gamma-glutamyl-meso-2,6-diaminopimelate -> ADP + H+ + phosphate + UDP-N-acetylmuramoyl-L-alanyl-D-glutamyl-meso-2,6-diaminopimeloyl-D-alanyl-D-alanine  (cytosol)
   MetaNetX MNXR5251

38. Undecaprenyl diphosphate synthase (UDCPDPS), EC 2.5.1.31
   Farnesyl diphosphate + 8 Isopentenyl diphosphate -> 8 Diphosphate + Undecaprenyl diphosphate  (cytosol)
   Genes: ERR2221153.contigs.RAST.CDS.768
   MetaNetX MNXR55990

Genes: ERR2221153.contigs.RAST.CDS.1557, ERR2221153.contigs.RAST.CDS.500, ERR2221153.contigs.RAST.CDS.370, ERR2221153.contigs.RAST.CDS.1073, ERR2221153.contigs.RAST.CDS.139, ERR2221153.contigs.RAST.CDS.594, ERR2221153.contigs.RAST.CDS.1370, ERR2221153.contigs.RAST.CDS.344, ERR2221153.contigs.RAST.CDS.80, ERR2221153.contigs.RAST.CDS.1230, ERR2221153.contigs.RAST.CDS.379, ERR2221153.contigs.RAST.CDS.822, ERR2221153.contigs.RAST.CDS.817, ERR2221153.contigs.RAST.CDS.1003, ERR2221153.contigs.RAST.CDS.862, ERR2221153.contigs.RAST.CDS.597, ERR2221153.contigs.RAST.CDS.595, ERR2221153.contigs.RAST.CDS.598, ERR2221153.contigs.RAST.CDS.599, ERR2221153.contigs.RAST.CDS.105, ERR2221153.contigs.RAST.CDS.1927, ERR2221153.contigs.RAST.CDS.768